PpGpp biosynthesis in Carboxydocella thermautotrophica

Class: Purine metabolism. Proteins placed by automatic annotation (unreviewed entries).

Sub-pathway: ppGpp from GTP
Step 1 of 2: GTP diphosphokinase (EC 2.7.6.5). Genes: CFE_2315 (A0A2R4N2X6)
  GTP + ATP = guanosine 3'-diphosphate 5'-triphosphate + AMP [RHEA:22088]
